Citrate cycle (TCA cycle) - Cytobacillus sp. BC1816
KEGG pathway cyx00020
Organism: Cytobacillus sp. BC1816 (Prokaryotes > Bacteria > Bacilli > Cytobacillus)
Projected from a reference pathway through KEGG orthologs, so not all of it need apply to this organism.
Only part of this genome's gene assignments is listed here.
Class: Metabolism > Carbohydrate metabolism

Citrate cycle, first carbon oxidation, oxaloacetate => 2-oxoglutarate (module M00010, complete in this genome):
1) Oxaloacetate + Acetyl-CoA <=> Citrate. Citrate + CoA <=> Acetyl-CoA + H2O + Oxaloacetate (R00351, EC 2.3.3.5). Catalysed by 2-methylcitrate synthase: citZ (ACR42H_21780).
2) Citrate <=> Isocitrate. Reaction R01325 then R01900 or R01324.
3) Isocitrate => 2-Oxoglutarate. Isocitrate + NADP+ <=> Oxalosuccinate + NADPH + H+ (R01899, EC 1.1.1.42). Catalysed by isocitrate dehydrogenase: icd (ACR42H_21775). Then: Oxalosuccinate <=> 2-Oxoglutarate + CO2 (R00268, EC 1.1.1.42). Catalysed by isocitrate dehydrogenase: icd. Alternatively: Isocitrate + NADP+ <=> 2-Oxoglutarate + CO2 + NADPH + H+ (R00267, EC 1.1.1.42). Catalysed by isocitrate dehydrogenase: icd.

Citrate cycle (TCA cycle, Krebs cycle) (module M00009, partly present):
1) Acetyl-CoA + Oxaloacetate <=> Citrate. Reaction R00351 (citZ), as in step 1 of module M00010.
2) Citrate <=> Isocitrate. Reaction R01325 then R01900 or R01324.
3) Isocitrate => 2-Oxoglutarate. Reaction R01899 (icd), as in step 3 of module M00010. Then: Reaction R00268 (icd), as in step 3 of module M00010. Alternatively: Reaction R00267 (icd), as in step 3 of module M00010.
4) 2-Oxoglutarate + Enzyme N6-(lipoyl)lysine => [Dihydrolipoyllysine-residue succinyltransferase] S-succinyldihydrolipoyllysine. Reaction R00621 then R03316 or R01700.
5) [Dihydrolipoyllysine-residue succinyltransferase] S-succinyldihydrolipoyllysine <=> Succinyl-CoA + Enzyme N6-(dihydrolipoyl)lysine. Reaction R02570.
6) Enzyme N6-(dihydrolipoyl)lysine <=> Enzyme N6-(lipoyl)lysine. Enzyme N6-(dihydrolipoyl)lysine + NAD+ <=> Enzyme N6-(lipoyl)lysine + NADH + H+ (R07618, EC 1.8.1.4). Catalysed by dihydrolipoyl dehydrogenase: lpdA (ACR42H_08785), lpdA (ACR42H_20090).
7) Succinyl-CoA <=> Succinate. ATP + Succinate + CoA <=> ADP + Orthophosphate + Succinyl-CoA (R00405, EC 6.2.1.5). Catalysed by succinyl-CoA synthetase alpha subunit: sucD (ACR42H_09615); succinyl-CoA synthetase beta subunit: sucC (ACR42H_09610).
8) Succinate <=> Fumarate. Quinone + Succinate <=> Hydroquinone + Fumarate (R02164, EC 1.3.5.1). Catalysed by succinate dehydrogenase iron-sulfur subunit: sdhB (ACR42H_21535).
9) Fumarate <=> (S)-Malate. (S)-Malate <=> Fumarate + H2O (R01082, EC 4.2.1.2). Catalysed by fumarate hydratase, class II: fumC (ACR42H_06760).
10) (S)-Malate => Oxaloacetate. Reaction R00342 or R00361.

Further reactions:
Pyruvate => Oxaloacetate. ATP + Pyruvate + HCO3- <=> ADP + Orthophosphate + Oxaloacetate (R00344, EC 6.4.1.1). Catalysed by pyruvate carboxylase: pyc (ACR42H_08915).

Modules complete in this genome:
Citrate cycle, first carbon oxidation, oxaloacetate => 2-oxoglutarate (M00010)
